Alpha-glycerophosphate cycle in Coptotermes formosanus

Class: Phospholipid metabolism. Proteins placed by automatic annotation (unreviewed entries).

Member: glycerol-3-phosphate dehydrogenase (NAD(+)) (EC 1.1.1.8). Genes: R4UKS4, Cfor_12121 (A0A6L2PKM7)
  sn-glycerol 3-phosphate + NAD(+) = dihydroxyacetone phosphate + NADH + H(+) [RHEA:11092]
